Staphylococcus aureus Guangzhou-SAU749

Carbohydrate-active enzymes of this genome, by CAZy family (locus or protein name [GenBank protein]).
Taxonomy ID: 1280
Lineage: cellular organisms; Bacteria; Bacillati; Bacillota; Bacilli; Caryophanales; Staphylococcaceae; Staphylococcus
Glycoside Hydrolases (GH) in 14 proteins; GlycosylTransferases (GT) in 22 proteins; Polysaccharide Lyases (PL) in 1 proteins; Carbohydrate Esterases (CE) in 1 proteins; Carbohydrate-Binding Modules (CBM) in 5 proteins

GH1 (2): HLG72_11210 (LacG) [QJS22496.1]; HLG72_01160 [QJS20718.1]
GH13 (2): HLG72_07640 [QJS21881.1]; HLG72_02515 (TreC) [QJS20949.1]
GH32 (1): HLG72_10370 [QJS22350.1]
GH73 (5): HLG72_13755 [QJS22968.1]; HLG72_11780 [QJS22606.1]; HLG72_05290 [QJS21447.1]; HLG72_09235 [QJS22171.1]; HLG72_08980 [QJS22133.1]
GH170 (1): HLG72_00805 [QJS20650.1]
GHnc (3): HLG72_10685 (SceD) [QJS22406.1]; HLG72_13220 (IsaA) [QJS22874.1]; HLG72_00365 [QJS20570.1]
GT2 (5): HLG72_13190 [QJS22868.1]; HLG72_13875 (PgaC) [QJS22992.1]; HLG72_03820 [QJS21174.1]; HLG72_03495 [QJS21112.1]; HLG72_01120 [QJS20710.1]
GT4 (7): HLG72_13775 (GtfA) [QJS22972.1]; HLG72_00515 [QJS20596.1]; HLG72_03100 [QJS21036.1]; HLG72_07390 (BshA) [QJS21834.1]; HLG72_05200 (fragment) [QJS21430.1]; HLG72_00665 [QJS20623.1]; HLG72_03105 [QJS21037.1]
GT8 (1): HLG72_13770 (GtfB) [QJS22971.1]
GT26 (1): HLG72_03475 [QJS21108.1]
GT28 (2): HLG72_07190 [QJS21798.1]; HLG72_05085 [QJS21413.1]
GT51 (3): HLG72_09930 (SgtB) [QJS22267.1]; HLG72_07350 [QJS21826.1]; HLG72_08740 [QJS22087.1]
GT119 (2): HLG72_05595 [QJS21507.1]; HLG72_10630 [QJS22395.1]
GTnc (1): HLG72_00645 [QJS20619.1]
PL8 (1): HLG72_11280 [QJS22509.1]
CE9 (1): HLG72_03805 (NagA) [QJS21171.1]
CBM50 (3): HLG72_04095 [QJS21228.1]; HLG72_07510 (EbpS) [QJS21857.1]; HLG72_00415 (SpA) [QJS20578.1]
CBM50+CBM50 (1): HLG72_03620 [QJS21137.1]
CBM50+CBM50+CBM50 (1): HLG72_02460 (AaA) [QJS20939.1]